GMP biosynthesis in Clostridium cylindrosporum DSM 605

Class: Purine metabolism. Proteins placed by automatic annotation (unreviewed entries).

Sub-pathway: GMP from XMP (L-Gln route)
Step 1 of 1: GMP synthase (glutamine-hydrolyzing) (EC 6.3.5.2). Genes: guaA (CLCY_8c00200, A0A0J8DGC1)
  XMP + L-glutamine + ATP + H2O = GMP + L-glutamate + AMP + diphosphate + 2 H(+) [RHEA:11680]
